# URI1
Organism: Homo sapiens

Predicted complexes listed under this subunit:
1. URI1, HELB [hu.MAP3]
2. MAGEB3, URI1, PPP1R7, CCDC181, HELB, CSRNP1 [hu.MAP3]